L-tryptophan biosynthesis in Allosphingosinicella indica

Class: Amino-acid biosynthesis. Proteins placed by automatic annotation (unreviewed entries).

Sub-pathway: L-tryptophan from chorismate
Step 2 of 5: anthranilate phosphoribosyltransferase (EC 2.4.2.18). Genes: trpD (SAMN06295910_1258, A0A1X7G6F3)
  N-(5-phospho-beta-D-ribosyl)anthranilate + diphosphate = 5-phospho-alpha-D-ribose 1-diphosphate + anthranilate [RHEA:11768]
Step 4 of 5: indole-3-glycerol-phosphate synthase (EC 4.1.1.48); phosphoribosylanthranilate isomerase (EC 5.3.1.24). Genes: trpC (SAMN06295910_1257, A0A1X7G6T4)
  1-(2-carboxyphenylamino)-1-deoxy-D-ribulose 5-phosphate + H(+) = (1S,2R)-1-C-(indol-3-yl)glycerol 3-phosphate + CO2 + H2O [RHEA:23476]
  N-(5-phospho-beta-D-ribosyl)anthranilate = 1-(2-carboxyphenylamino)-1-deoxy-D-ribulose 5-phosphate [RHEA:21540]
Step 5 of 5: tryptophan synthase (EC 4.2.1.20). Genes: trpA (SAMN06295910_1255, A0A1X7G6B6), trpB (SAMN06295910_1256, A0A1X7G6D3)
  (1S,2R)-1-C-(indol-3-yl)glycerol 3-phosphate + L-serine = D-glyceraldehyde 3-phosphate + L-tryptophan + H2O [RHEA:10532]
